# Peroxisome - Campylobacter novaezeelandiae
KEGG pathway cnv04146
Organism: Campylobacter novaezeelandiae (Prokaryotes > Bacteria > Campylobacterota > Campylobacter)
The steps and any description are KEGG's general ones. This genome's genes are matched to them by orthology.
Only part of this genome's gene assignments is listed here.
Class: Cellular Processes > Transport and catabolism

## Genes
- katA (CNZW441b_0388): catalase [K03781; EC 1.11.1.6]
- sodB (CNZW441b_0178): superoxide dismutase (Fe) [K04564; EC 1.15.1.1]
- sodC (CNZW441b_1078): superoxide dismutase (Cu-Zn) [K04565; EC 1.15.1.1]
